NAD(+) biosynthesis in Candidatus Protofrankia datiscae

Class: Cofactor biosynthesis. Proteins placed by automatic annotation (unreviewed entries).

Sub-pathway: iminoaspartate from L-aspartate (oxidase route)
Step 1 of 1: L-aspartate oxidase (EC 1.4.3.16). Genes: FsymDg_4392 (F8AZB6)
  L-aspartate + O2 = iminosuccinate + H2O2 [RHEA:25876]

Sub-pathway: nicotinate D-ribonucleotide from nicotinate
Step 1 of 1: nicotinate phosphoribosyltransferase (EC 6.3.4.21). Genes: FsymDg_1235 (F8B0A1)
  5-phospho-alpha-D-ribose 1-diphosphate + nicotinate + ATP + H2O = nicotinate beta-D-ribonucleotide + ADP + phosphate + diphosphate [RHEA:36163]

Sub-pathway: quinolinate from iminoaspartate
Step 1 of 1: quinolinate synthase (EC 2.5.1.72). Genes: nadA (FsymDg_3198, F8AZ38)
  iminosuccinate + dihydroxyacetone phosphate = quinolinate + phosphate + 2 H2O + H(+) [RHEA:25888]

Sub-pathway: nicotinate D-ribonucleotide from quinolinate
Step 1 of 1: nicotinate-nucleotide diphosphorylase (carboxylating) (EC 2.4.2.19). Genes: FsymDg_4393 (F8AZB7)
  nicotinate beta-D-ribonucleotide + CO2 + diphosphate = quinolinate + 5-phospho-alpha-D-ribose 1-diphosphate + 2 H(+) [RHEA:12733]

Sub-pathway: deamido-NAD(+) from nicotinate D-ribonucleotide
Step 1 of 1: nicotinate-nucleotide adenylyltransferase (EC 2.7.7.18). Genes: nadD (FsymDg_1553, F8B3R8)
  nicotinate beta-D-ribonucleotide + ATP + H(+) = deamido-NAD(+) + diphosphate [RHEA:22860]

Sub-pathway: NAD(+) from deamido-NAD(+) (L-Gln route)
Step 1 of 1: NAD(+) synthase (glutamine-hydrolyzing) (EC 6.3.5.1). Genes: nadE (FsymDg_3235, F8AZ72)
  deamido-NAD(+) + L-glutamine + ATP + H2O = L-glutamate + AMP + diphosphate + NAD(+) + H(+) [RHEA:24384]
